Protein biosynthesis > translation initiation > mRNA loading > mRNA unwinding factor (eIF4A)
Erigeron canadensis, MapMan bin assignment (PLAZA 5.0)

Identifier: 17.4.2.1
Parent bin: Protein biosynthesis > translation initiation > mRNA loading

Genes assigned to this bin (2):
- ECA234G3451
- ECA236G2644
